Pathway: Biosynthesis of various plant secondary metabolites - Chryseobacterium shandongense
KEGG pathway csha00999
Organism: Chryseobacterium shandongense (Prokaryotes > Bacteria > Bacteroidota > Chryseobacterium)
The steps and any description are KEGG's general ones. This genome's genes are matched to them by orthology.
Class: Metabolism > Biosynthesis of other secondary metabolites

Reactions:
  L-Methionine => S-Adenosyl-L-methionine. Orthophosphate + Diphosphate + S-Adenosyl-L-methionine <=> ATP + L-Methionine + H2O (R00177, EC 2.5.1.6). Catalysed by S-adenosylmethionine synthetase: EG350_01455.
  cis-beta-D-Glucosyl-2-hydroxycinnamate => cis-2-Hydroxycinnamate. cis-beta-D-Glucosyl-2-hydroxycinnamate + H2O <=> cis-2-Hydroxycinnamate + D-Glucose (R04998, EC 3.2.1.21). Catalysed by beta-glucosidase: EG350_07305, bglX (EG350_08300), bglX (EG350_11005), EG350_11475.
